Organism: Triticum turgidum
Source: MapMan bin assignment (PLAZA 5.0)

Peroxidase (18):
TRITD2Av1G016570, TRITD2Av1G019330, TRITD2Av1G186790, TRITD2Av1G252420, TRITD2Bv1G022230, TRITD2Bv1G025480, TRITD2Bv1G152650, TRITD2Bv1G213980, TRITD4Av1G049470, TRITD4Bv1G124540, TRITD5Av1G078770, TRITD5Bv1G068360, TRITD6Av1G224800, TRITD6Bv1G225110, TRITD7Av1G095170, TRITD7Av1G114560, TRITD7Bv1G065070, TRITD7Bv1G085110

Monodehydroascorbate reductase (9):
TRITD6Bv1G159980 TRITD6Av1G172290 TRITD6Bv1G159970 TRITD7Av1G156670 TRITD7Bv1G087380 TRITD4Av1G203080 TRITD4Bv1G002360 TRITD6Av1G172300 TRITD7Bv1G115950

Dehydroascorbate reductase (2):
TRITD1Av1G011410, TRITD7Av1G063210

Glutathione reductase (4):
TRITD6Av1G218270, TRITD6Bv1G217150, TRITD4Av1G007820, TRITD4Bv1G166520

Cyt-b561 electron shuttle hemoprotein (12):
TRITD7Bv1G131580, TRITD3Bv1G272840, TRITD6Bv1G138880, TRITD1Bv1G112030, TRITD7Av1G139210, TRITD4Av1G191470, TRITD7Av1G174700, TRITD2Av1G220670, TRITD7Bv1G102480, TRITD1Av1G112840, TRITD6Av1G152670, TRITD3Av1G276930

Metabolism (61):
TRITD1Bv1G215020 TRITD1Bv1G148100 TRITD5Av1G174460 TRITD3Bv1G205140 TRITD7Av1G084640 TRITD5Av1G253220 TRITD4Bv1G205160 TRITD7Bv1G013320 TRITD3Av1G010870 TRITD5Av1G054600 TRITD3Bv1G218900 TRITD7Bv1G124710 TRITD5Av1G185210 TRITD4Bv1G128850 TRITD4Bv1G144570 TRITD3Av1G231760 TRITD5Bv1G059310 TRITD2Av1G008750 TRITD5Bv1G049430 TRITD5Bv1G083310 TRITD5Av1G025360 TRITD4Bv1G067650 TRITD4Bv1G039590 TRITD7Av1G026440 TRITD3Bv1G096570
TRITD1Bv1G148000 TRITD4Av1G025400 TRITD7Av1G167420 TRITD7Av1G227330 TRITD5Av1G101180 TRITD6Av1G053330 TRITD5Bv1G164910 TRITD5Av1G069300 TRITD7Bv1G124880 TRITD2Av1G289160 TRITD2Bv1G258290 TRITD7Bv1G176260 TRITD4Bv1G084690 TRITD4Av1G116150 TRITD4Bv1G207640 TRITD5Av1G257230 TRITD3Av1G097240 TRITD4Bv1G001140 TRITD7Bv1G059270 TRITD7Av1G039560 TRITD4Av1G042380 TRITD5Bv1G024790 TRITD3Bv1G009930 TRITD4Av1G147580 TRITD1Av1G161360
TRITD4Bv1G198810 TRITD3Bv1G266680 TRITD4Av1G117050 TRITD1Av1G161160 TRITD5Av1G249220 TRITD3Av1G226070 TRITD2Av1G035580 TRITD5Bv1G174840 TRITD4Av1G205630 TRITD1Av1G209200 TRITD4Av1G234080

MapMan bin: Redox homeostasis > ascorbate-based redox regulation
Identifier: 10.5
Parent bin: Redox homeostasis
Child terms with annotated genes: Redox homeostasis > ascorbate-based redox regulation > ascorbate peroxidase (APX) (18); Redox homeostasis > ascorbate-based redox regulation > monodehydroascorbate reductase (MDAR) (9); Redox homeostasis > ascorbate-based redox regulation > dehydroascorbate reductase (DHAR) (2); Redox homeostasis > ascorbate-based redox regulation > glutathione reductase (GR) (4); Redox homeostasis > ascorbate-based redox regulation > cyt-b561 electron shuttle hemoprotein (CYBASC) (12); Redox homeostasis > ascorbate-based redox regulation > ascorbate metabolism (61)
